Regulon: Cagra.2238s0052 targets
Species: Capsella grandiflora
Database: PlantRegMap
Method: promoter motif matches that lie in conserved elements or pass the FunTFBS conservation filter

Targets with a functional binding site (FunTFBS) (3):
Cagra.0352s0005, Cagra.1301s0002, Cagra.8367s0004

Targets with a motif in a conserved element (25):
Cagra.0062s0035, Cagra.0434s0019, Cagra.0434s0044, Cagra.0495s0077, Cagra.0612s0103, Cagra.0712s0001, Cagra.0712s0002, Cagra.10745s0006, Cagra.1085s0031, Cagra.11254s0004, Cagra.11315s0005, Cagra.12637s0001, Cagra.13578s0006, Cagra.1361s0070, Cagra.1725s0009, Cagra.17309s0003, Cagra.2026s0010, Cagra.2240s0023, Cagra.2350s0082, Cagra.2641s0001, Cagra.3356s0071, Cagra.3374s0001, Cagra.3467s0026, Cagra.4268s0001, Cagra.6845s0003
